RNA biosynthesis > RNA polymerase II-dependent transcription > transcription termination > R-loop removal > type-1A topoisomerase (TOP3b)
Salvia bowleyana, MapMan bin assignment (PLAZA 5.0)

Identifier: 15.3.6.2.3
Parent bin: RNA biosynthesis > RNA polymerase II-dependent transcription > transcription termination > R-loop removal

Genes assigned to this bin (2):
- SalBow3G0147
- SalBow3G3405
